AGORA2 Brevundimonas diminuta 470 4: NAD metabolism
Organism: Brevundimonas diminuta 470 4
16 reactions and 16 genes.

1. L-aspartate oxidase, EC 1.4.3.16
   L-aspartate + Water + O2 → Hydrogen peroxide + Ammonium + Oxaloacetate  (cytosol)
   Genes: g.29103.CDS.1866
   MetaNetX MNXR81763

2. L-aspartate oxidase, EC 1.4.3.16
   L-aspartate + O2 → Hydrogen peroxide + proton + Iminoaspartate  (cytosol)
   Genes: 1035191.3.1924.peg
   MetaNetX MNXR81767

3. quinolinate synthase, EC 4.1.99.-
   Dihydroxyacetone phosphate + Iminoaspartate → 2 Water + hydrogenphosphate + quinolinate(2-)  (cytosol)
   Genes: 1035191.3.1922.peg
   MetaNetX MNXR84092

4. Nicotinate-Nucleotide Diphosphorylase (Carboxylating), EC 2.4.2.19
   2 proton + 5-Phospho-alpha-D-ribose 1-diphosphate + quinolinate(2-) → Carbon dioxide + Nicotinate D-ribonucleotide + Diphosphate  (cytosol)
   Genes: 1035191.3.1925.peg
   Rhea 12736; KEGG R03348; MetaNetX MNXR101980

5. Nicotinate-Nucleotide Adenylyltransferase, EC 2.7.7.1, 2.7.7.18
   ATP + proton + Nicotinate D-ribonucleotide → Deamino-NAD+ + Diphosphate  (cytosol)
   Genes: 1035191.3.1641_4.peg
   Rhea 22863; KEGG R03005; MetaNetX MNXR101978

6. NAD synthase (nh3), EC 6.3.1.5, 6.3.5.1
   ATP + Deamino-NAD+ + Ammonium → AMP + proton + Nicotinamide adenine dinucleotide + Diphosphate  (cytosol)
   Genes: 1035191.3.2029.peg
   Rhea 21191; KEGG R00189; MetaNetX MNXR101897

7. NAD Synthase (Glutamine-Hydrolysing), EC 6.3.5.1
   ATP + Deamino-NAD+ + L-glutamine + Water → AMP + L-glutamate + proton + Nicotinamide adenine dinucleotide + Diphosphate  (cytosol)
   Genes: g.29103.CDS.2865
   Rhea 24387; KEGG R00257; MetaNetX MNXR97678

8. Nicotinate-nucleotide dimethylbenzimidazole phosphoribosyltransferase, EC 2.4.2.21
   5,6-Dimethylbenzimidazole + Nicotinate D-ribonucleotide → N1-(5-Phospho-alpha-D-ribosyl)-5,6-dimethylbenzimidazole + proton + Nicotinate  (cytosol)
   MetaNetX MNXR3837

9. NAPRTase, EC 2.4.2.11
   proton + Nicotinate + 5-Phospho-alpha-D-ribose 1-diphosphate → Nicotinate D-ribonucleotide + Diphosphate  (cytosol)
   Genes: g.29103.CDS.999
   MetaNetX MNXR101910

10. L-aspartate oxidase, EC 1.4.3.16
   L-aspartate + FMN → Reduced FMN + proton + Iminoaspartate  (cytosol)
   Genes: 1035191.3.peg.1924

11. NAD Kinase, EC 2.7.1.23
   ATP + Nicotinamide adenine dinucleotide → ADP + proton + Nicotinamide adenine dinucleotide phosphate  (cytosol)
   Genes: g.29103.CDS.1925
   Rhea 18632; KEGG R00104; MetaNetX MNXR101882

12. NAD kinase (dTTP), EC 2.7.1.23
   dTTP + Nicotinamide adenine dinucleotide → dTDP + proton + Nicotinamide adenine dinucleotide phosphate  (cytosol)
   Genes: g.29103.CDS.1925
   MetaNetX MNXR94325

13. nicotinamide-nucleotide adenylyltransferase, EC 2.7.7.1, 2.7.7.18
   ATP + proton + NMN → Nicotinamide adenine dinucleotide + Diphosphate  (cytosol)
   Genes: g.29103.CDS.1130
   Rhea 21363; KEGG R00137; MetaNetX MNXR95841

14. NMN phosphatase, EC 3.1.3.2
   ADP + proton + NMN → ATP + N-Ribosylnicotinamide  (cytosol)
   Genes: g.29103.CDS.2941
   MetaNetX MNXR4644

15. nicotinamidase, EC 3.5.1.19
   Water + Nicotinamide → Nicotinate + Ammonium  (cytosol)
   Genes: g.29103.CDS.2537
   MetaNetX MNXR83458

16. NAD(P) transhydrogenase (B-specific), EC 1.6.1.1
   Nicotinamide adenine dinucleotide + Nicotinamide adenine dinucleotide phosphate - reduced ⇌ Nicotinamide adenine dinucleotide - reduced + Nicotinamide adenine dinucleotide phosphate  (cytosol)
   Genes: (g.29103.CDS.2631 or g.29103.CDS.2994) or g.29103.CDS.2332
   MetaNetX MNXR3771

Genes: g.29103.CDS.1866, 1035191.3.1924.peg, 1035191.3.peg.1924, g.29103.CDS.1925, 1035191.3.2029.peg, g.29103.CDS.2865, g.29103.CDS.999, g.29103.CDS.1130, g.29103.CDS.2941, g.29103.CDS.2537, 1035191.3.1641_4.peg, 1035191.3.1925.peg, 1035191.3.1922.peg, g.29103.CDS.2631, g.29103.CDS.2994, g.29103.CDS.2332